One subsystem of Path2Models BMID000000140930, a genome-scale metabolic model of Volvox carteri f. nagariensis: 23 reactions and 17 genes.
The model assigns no subsystems; reactions are grouped by the KEGG pathway of their KEGG reaction, so a group may be only a fragment of its pathway. Arrows are two-way because the pipeline did not curate directions.

- H2O + 1,4-dihydroxy-2-naphthoyl-CoA(4-) <=> H(+) + 4-(2'-carboxyphenyl)-4-oxobutyryl-CoA in the intracellular. 4-(2-carboxyphenyl)-4-oxobutanoyl-CoA dehydratase (cyclizing) (EC 4.1.3.36), encoded by VOLCADRAFT_82144. KEGG R07263.
- diphosphate(3-) + AMP + 4-(2'-carboxyphenyl)-4-oxobutyryl-CoA <=> CoA + 2-succinatobenzoate + ATP in the intracellular. O-Succinylbenzoate:CoA ligase (AMP-forming) (EC 6.2.1.26), encoded by VOLCADRAFT_41779. KEGG R04030.
- chorismate(2-) <=> isochorismate(2-) in the intracellular. chorismate hydroxymutase (EC 5.4.4.2, 5.4.99.6), encoded by VOLCADRAFT_64823. KEGG R01717.
- plastoquinone-9 + S-adenosyl-L-homocysteine <=> S-adenosyl-L-methionine + 2-methyl-6-solanyl-1,4-benzoquinol in the intracellular. R08783 (EC 2.1.1.-), encoded by VOLCADRAFT_81811. KEGG R08783.
- H(+) + homogentisate + Solanesyl diphosphate <=> H(+) + diphosphate(3-) + CO(2) + 2-methyl-6-solanyl-1,4-benzoquinol in the intracellular. all-trans-nonaprenyl-diphosphate:homogentisate nonaprenyltransferase (decarboxylating) (EC 2.5.1.-), encoded by VOLCADRAFT_78084. KEGG R08782.
- CO(2) + homogentisate <=> 3-(4-hydroxyphenyl)pyruvate + dioxygen in the intracellular. 4-Hydroxyphenylpyruvate:oxygen oxidoreductase (hydroxylating,decarboxylating) (EC 1.13.11.27), encoded by VOLCADRAFT_62773. KEGG R02521.
- 2-oxoglutarate + L-tyrosine zwitterion <=> 3-(4-hydroxyphenyl)pyruvate + L-glutamate in the intracellular. L-tyrosine:2-oxoglutarate aminotransferase (EC 2.6.1.1, 2.6.1.5, 2.6.1.57, 2.6.1.9), encoded by VOLCADRAFT_103084 or ast3 or ast1 or VOLCADRAFT_109854. KEGG R00734.
- H2O + 2-Polyprenyl-6-methoxy-1,4-benzoquinone <=> dioxygen + 2-Polyprenyl-6-methoxyphenol in the intracellular. R08773 (EC 1.14.13.-), encoded by VOLCADRAFT_42415. KEGG R08773.
- H2O + 2-hexaprenyl-6-methoxy-1,4-benzoquinone <=> dioxygen + 2-hexaprenyl-6-methoxyphenol in the intracellular. R04982 (EC 1.14.13.-), encoded by VOLCADRAFT_42415. KEGG R04982.
- H(+) + homogentisate + Phytyl diphosphate <=> H(+) + diphosphate(3-) + CO(2) + 2-methyl-6-phytyl-1,4-benzoquinol in the intracellular. phytyl-diphosphate:homogentisate phytyltransferase (decarboxylating) (EC 2.5.1.-), encoded by VOLCADRAFT_45120. KEGG R07500.
- H(+) + S-adenosyl-L-homocysteine + 2,3-dimethyl-6-phytyl-1,4-benzoquinol <=> S-adenosyl-L-methionine + 2-methyl-6-phytyl-1,4-benzoquinol in the intracellular. R07501 (EC 2.1.1.-), encoded by VOLCADRAFT_81811. KEGG R07501.
- delta-tocopherol <=> 2-methyl-6-phytyl-1,4-benzoquinol in the intracellular. R07503, encoded by VOLCADRAFT_42287. KEGG R07503.
- H(+) + Phylloquinone + S-adenosyl-L-homocysteine <=> S-adenosyl-L-methionine + demethylphylloquinone in the intracellular. R06859 (EC 2.1.1.163), encoded by VOLCADRAFT_75878. KEGG R06859.
- H(+) + S-adenosyl-L-homocysteine + Menaquinone <=> S-adenosyl-L-methionine + 2-Demethylmenaquinone in the intracellular. S-adenosyl-L-methione:demethylmenaquinone methyltransferase (EC 2.1.1.163), encoded by VOLCADRAFT_75878. KEGG R04993.
- H(+) + S-adenosyl-L-homocysteine + beta-tocopherol <=> S-adenosyl-L-methionine + delta-tocopherol in the intracellular. S-adenosyl-L-methionine:delta-tocopherol 5-O-methyltransferase (EC 2.1.1.95), encoded by VOLCADRAFT_105162. KEGG R07504.
- H(+) + S-adenosyl-L-homocysteine + (+)-alpha-tocopherol <=> S-adenosyl-L-methionine + gamma-tocopherol in the intracellular. S-adenosyl-L-methionine:gamma-tocopherol 5-O-methyltransferase (EC 2.1.1.95), encoded by VOLCADRAFT_105162. KEGG R07236.
- S-adenosyl-L-homocysteine + 2-Polyprenyl-3-methyl-6-methoxy-1,4-benzoquinone <=> S-adenosyl-L-methionine + 2-Polyprenyl-6-methoxy-1,4-benzoquinone in the intracellular. R08774 (EC 2.1.1.201), encoded by VOLCADRAFT_83928 or VOLCADRAFT_75878. KEGG R08774.
- H(+) + S-adenosyl-L-homocysteine + 2-Hexaprenyl-3-methyl-6-methoxy-1,4-benzoquinone <=> S-adenosyl-L-methionine + 2-hexaprenyl-6-methoxy-1,4-benzoquinone in the intracellular. R04983 (EC 2.1.1.201), encoded by VOLCADRAFT_83928. KEGG R04983.
- H(+) + S-adenosyl-L-homocysteine + 2-Octaprenyl-3-methyl-6-methoxy-1,4-benzoquinone <=> S-adenosyl-L-methionine + 6-methoxy-2-octaprenyl-1,4-benzoquinone in the intracellular. methyltransferase (EC 2.1.1.163, 2.1.1.201), encoded by VOLCADRAFT_75878. KEGG R04990.
- gamma-tocopherol <=> 2,3-dimethyl-6-phytyl-1,4-benzoquinol in the intracellular. R07502, encoded by VOLCADRAFT_42287. KEGG R07502.
- H(+) + diphosphate(3-) + 4-Hydroxy-3-polyprenylbenzoate <=> 4-hydroxybenzoate + all-trans-Polyprenyl diphosphate in the intracellular. Polyisopentenylpyrolinate:4-hydroxybenzoate nonaprenyltransferase (EC 2.5.1.-, 2.5.1.39), encoded by VOLCADRAFT_94540. KEGG R05000.
- all-trans-Hexaprenyl diphosphate + 4-hydroxybenzoate <=> diphosphate(3-) + 3-hexaprenyl-4-hydroxybenzoate in the intracellular. R05616 (EC 2.5.1.-, 2.5.1.39), encoded by VOLCADRAFT_94540. KEGG R05616.
- H(+) + diphosphate(3-) + nonaprenyl-4-hydroxybenzoate <=> 4-hydroxybenzoate + Solanesyl diphosphate in the intracellular. solanesyl-diphosphate:4-hydroxybenzoate nonaprenyltransferase (EC 2.5.1.39), encoded by VOLCADRAFT_94540. KEGG R07273.

Genes: VOLCADRAFT_82144, VOLCADRAFT_41779, VOLCADRAFT_94540, VOLCADRAFT_64823, VOLCADRAFT_62773, VOLCADRAFT_81811, VOLCADRAFT_75878, VOLCADRAFT_42287, VOLCADRAFT_105162, VOLCADRAFT_45120, VOLCADRAFT_42415, VOLCADRAFT_83928, VOLCADRAFT_78084, VOLCADRAFT_103084, ast3, ast1, VOLCADRAFT_109854

Subsystem: Ubiquinone and other terpenoid-quinone biosynthesis